# Histidine metabolism - Aristolochia californica
KEGG pathway acak00340
Organism: Aristolochia californica (Eukaryotes > Plants > other Core angiosperms > Birthwort family)
Projected from a reference pathway through KEGG orthologs, so not all of it need apply to this organism.
Only part of this genome's gene assignments is listed here.
Class: Metabolism > Amino acid metabolism

Histidine biosynthesis, PRPP => histidine (module M00026, complete in this genome)
Step 1: 5-Phospho-alpha-D-ribose 1-diphosphate <=> 1-(5-Phospho-D-ribosyl)-ATP. 1-(5-Phospho-D-ribosyl)-ATP + Diphosphate <=> ATP + 5-Phospho-alpha-D-ribose 1-diphosphate (R01071, EC 2.4.2.17). Catalysed by ATP phosphoribosyltransferase: 137965974.
Step 2: 1-(5-Phospho-D-ribosyl)-ATP => Phosphoribosyl-AMP. 1-(5-Phospho-D-ribosyl)-ATP + H2O <=> Phosphoribosyl-AMP + Diphosphate (R04035, EC 3.6.1.31). Catalysed by phosphoribosyl-AMP cyclohydrolase / phosphoribosyl-ATP pyrophosphohydrolase: 137963511.
Step 3: Phosphoribosyl-AMP => 5-(5-Phospho-D-ribosylaminoformimino)-1-(5-phosphoribosyl)-imidazole-4-carboxamide. Phosphoribosyl-AMP + H2O <=> 5-(5-Phospho-D-ribosylaminoformimino)-1-(5-phosphoribosyl)-imidazole-4-carboxamide (R04037, EC 3.5.4.19). Catalysed by phosphoribosyl-AMP cyclohydrolase / phosphoribosyl-ATP pyrophosphohydrolase: 137963511.
Step 4: 5-(5-Phospho-D-ribosylaminoformimino)-1-(5-phosphoribosyl)-imidazole-4-carboxamide <=> N-(5'-Phospho-D-1'-ribulosylformimino)-5-amino-1-(5''-phospho-D-ribosyl)-4-imidazolecarboxamide (R04640, EC 5.3.1.16). Catalysed by phosphoribosylformimino-5-aminoimidazole carboxamide ribotide isomerase: 137956642.
Step 5: N-(5'-Phospho-D-1'-ribulosylformimino)-5-amino-1-(5''-phospho-D-ribosyl)-4-imidazolecarboxamide => D-erythro-1-(Imidazol-4-yl)glycerol 3-phosphate. N-(5'-Phospho-D-1'-ribulosylformimino)-5-amino-1-(5''-phospho-D-ribosyl)-4-imidazolecarboxamide + L-Glutamine <=> D-erythro-1-(Imidazol-4-yl)glycerol 3-phosphate + 1-(5'-Phosphoribosyl)-5-amino-4-imidazolecarboxamide + L-Glutamate (R04558, EC 4.3.2.10). Catalysed by imidazole glycerol-phosphate synthase: 137949983.
Step 6: D-erythro-1-(Imidazol-4-yl)glycerol 3-phosphate => 3-(Imidazol-4-yl)-2-oxopropyl phosphate. D-erythro-1-(Imidazol-4-yl)glycerol 3-phosphate <=> 3-(Imidazol-4-yl)-2-oxopropyl phosphate + H2O (R03457, EC 4.2.1.19). Catalysed by imidazoleglycerol-phosphate dehydratase: 137934755.
Step 7: 3-(Imidazol-4-yl)-2-oxopropyl phosphate <=> L-Histidinol phosphate. L-Histidinol phosphate + 2-Oxoglutarate <=> 3-(Imidazol-4-yl)-2-oxopropyl phosphate + L-Glutamate (R03243, EC 2.6.1.9). Catalysed by histidinol-phosphate aminotransferase: 137955679.
Step 8: L-Histidinol phosphate => L-Histidinol. L-Histidinol phosphate + H2O <=> L-Histidinol + Orthophosphate (R03013, EC 3.1.3.15). Catalysed by inositol-phosphate phosphatase / L-galactose 1-phosphate phosphatase / histidinol-phosphatase: 137941116.
Step 9: L-Histidinol => L-Histidinal. L-Histidinol + NAD+ <=> L-Histidinal + NADH + H+ (R03012, EC 1.1.1.23). Catalysed by histidinol dehydrogenase: 137953104.
Step 10: L-Histidinal => L-Histidine. L-Histidinal + H2O + NAD+ <=> L-Histidine + NADH + H+ (R01163, EC 1.1.1.23). Catalysed by histidinol dehydrogenase: 137953104.

Further reactions
- L-Glutamate + L-Cysteine => gamma-L-Glutamyl-L-cysteine. ATP + L-Glutamate + L-Cysteine <=> ADP + Orthophosphate + gamma-L-Glutamyl-L-cysteine (R00894, EC 6.3.2.2). Catalysed by glutamate---cysteine ligase: 137938612, 137943890.
- Imidazole-4-acetaldehyde => Imidazole-4-acetate. Imidazole-4-acetaldehyde + NAD+ + H2O <=> Imidazole-4-acetate + NADH + H+ (R04065, EC 1.2.1.3). Catalysed by aldehyde dehydrogenase (NAD+): 137940371, 137958842; aldehyde dehydrogenase family 7 member A1: 137960103.
- Carnosine => beta-Alanyl-N(pi)-methyl-L-histidine. S-Adenosyl-L-methionine + Carnosine <=> S-Adenosyl-L-homocysteine + beta-Alanyl-N(pi)-methyl-L-histidine (R02144, EC 2.1.1.22). Catalysed by carnosine N-methyltransferase: 137951543.

Modules complete in this genome
- Histidine biosynthesis, PRPP => histidine (M00026)
